A KEGG organism pathway
Organism: Peromyscus maniculatus bairdii (prairie deer mouse) (Eukaryotes > Animals > Mammals > Rodents)
The steps and any description are KEGG's general ones. This genome's genes are matched to them by orthology.
Only part of this genome's gene assignments is listed here.

## Interactions and regulation (reference wiring, genes placed by orthology)
Key: -> activation, -| inhibition, => induced expression, =| repressed expression, --- binding, -+- dissociation, ..> indirect effect, -/- lost interaction, ... state change.
Acetylcholine -> Chrna6
Nicotine --- Chrna6
4-Aminobutanoate -> Gabra3 group (Gabra3, Gabra5, Gabra2, Gabra6, Gabra1, Gabra4, Gabrb3, Gabrb2, Gabrb1, Gabrg3, Gabrg1, Gabrg2, Gabrd, Gabrq, Gabrp, Gabrr2, Gabrr1, Gabrr3)
Acetylcholine -> Chrna4/Chrnb2
Nicotine --- Chrna4/Chrnb2
Acetylcholine -> 102923597 [CHRNA7]
Nicotine -> 102923597 [CHRNA7]
L-Glutamate -> Grin1 group (Grin1, Grin2a, Grin2c, Grin2d, Grin3a, Grin3b); Gria1 group (Gria1, Gria2, Gria3, Gria4)

## Genes
Cacna1a (102908012): voltage-dependent calcium channel P/Q type alpha-1A [K04344]
Chrna4 (102903997): nicotinic acetylcholine receptor alpha-4 [K04806]
Chrna6 (102924195): nicotinic acetylcholine receptor alpha-6 [K04808]
102923597: nicotinic acetylcholine receptor alpha-7 [K04809]
Chrnb2 (102909894): nicotinic acetylcholine receptor beta-2 [K04813]
Cacna1b (102927836): voltage-dependent calcium channel N type alpha-1B [K04849]
Gabra3 (102909023): gamma-aminobutyric acid receptor subunit alpha [K05175]
Gabra5 (102912631): gamma-aminobutyric acid receptor subunit alpha [K05175]
Gabra2 (102914124): gamma-aminobutyric acid receptor subunit alpha [K05175]
Gabra6 (102914169): gamma-aminobutyric acid receptor subunit alpha [K05175]
Gabra1 (102915004): gamma-aminobutyric acid receptor subunit alpha [K05175]
Gabra4 (102915053): gamma-aminobutyric acid receptor subunit alpha [K05175]
Gabrb3 (102903173): gamma-aminobutyric acid receptor subunit beta [K05181]
Gabrb2 (102913243): gamma-aminobutyric acid receptor subunit beta [K05181]
Gabrb1 (102915781): gamma-aminobutyric acid receptor subunit beta [K05181]
Gabrd (102904603): gamma-aminobutyric acid receptor subunit delta [K05184]
Gabrg3 (102912314): gamma-aminobutyric acid receptor subunit gamma [K05186]
Gabrg1 (102913815): gamma-aminobutyric acid receptor subunit gamma [K05186]
Gabrg2 (102915317): gamma-aminobutyric acid receptor subunit gamma [K05186]
Gabrp (102915468): gamma-aminobutyric acid receptor subunit pi [K05189]
Gabrr2 (102907613): gamma-aminobutyric acid receptor subunit rho [K05190]
Gabrr1 (102908209): gamma-aminobutyric acid receptor subunit rho [K05190]
Gabrr3 (102914446): gamma-aminobutyric acid receptor subunit rho [K05190]
Gabrq (102909644): gamma-aminobutyric acid receptor subunit theta [K05192]
Gria1 (102907451): glutamate receptor 1 [K05197]
Gria2 (102920836): glutamate receptor 2 [K05198]
Gria3 (102920839): glutamate receptor 3 [K05199]
Gria4 (102927536): glutamate receptor 4 [K05200]
Grin1 (102903921): glutamate receptor ionotropic, NMDA 1 [K05208]
Grin2a (102913244): glutamate receptor ionotropic, NMDA 2A [K05209]
Grin2c (102916301): glutamate receptor ionotropic, NMDA 2C [K05211]
Grin2d (102907347): glutamate receptor ionotropic, NMDA 2D [K05212]
Grin3a (102911244): glutamate receptor ionotropic, NMDA 3A [K05213]
Grin3b (102907024): glutamate receptor ionotropic, NMDA 3B [K05214]
Slc17a8 (102908149): MFS transporter, ACS family, solute carrier family 17 (sodium-dependent inorganic phosphate cotransporter), member 6/7/8 [K12302]
Slc17a6 (102914880): MFS transporter, ACS family, solute carrier family 17 (sodium-dependent inorganic phosphate cotransporter), member 6/7/8 [K12302]
Slc17a7 (102919012): MFS transporter, ACS family, solute carrier family 17 (sodium-dependent inorganic phosphate cotransporter), member 6/7/8 [K12302]
Slc32a1 (102915312): solute carrier family 32 (vesicular inhibitory amino acid transporter) [K15015]

The pathway described above: Nicotine addiction - Peromyscus maniculatus bairdii (prairie deer mouse)
KEGG pathway pmav05033
Class: Human Diseases > Substance dependence
